Organism: Triticum aestivum
Source: MapMan bin assignment (PLAZA 5.0)

Genes assigned to this bin (5):
LOC123042750 LOC123050649 LOC123127465 LOC123137280 LOC123186578

MapMan bin: Cellular respiration > tricarboxylic acid cycle > isocitrate dehydrogenase heterodimer > catalytic component
Identifier: 2.3.3.1
Parent bin: Cellular respiration > tricarboxylic acid cycle > isocitrate dehydrogenase heterodimer
